One subsystem of modelc (27410/27410-2020-group-project-group-7_vibrio-natriegens), a genome-scale metabolic model of Vibrio natriegens NBRC 15636 = ATCC 14048 = DSM 759: 3 reactions and 3 genes.
The model file names no subsystems; reactions are grouped by the subsystem or pathway that their identifiers have in BiGG, VMH, KEGG or MetaCyc, so a group may be only a fragment of its pathway.

- CMP + CTP <-> 2 CDP in the cytosol. Adenylate kinase, encoded by WP_014231127.1.
- CTP + DCMP <-> CDP + DCDP in the cytosol. Adenylate kinase, encoded by WP_014231127.1.
- ATP + H+ + Sulfate -> Adenosine 5'-phosphosulfate + Diphosphate in the cytosol. Sulfate adenylyltransferase (EC 2.7.7.4), encoded by WP_020335738.1 and WP_020335742.1.

Subsystem: Nucleotides